# Amino acid metabolism > aspartate group amino acid biosynthesis > aspartate-derived amino acids > methionine > transsulfuration pathway

Organism: Zea mays
Source: MapMan bin assignment (MapMan store resource 537)

Amino acid metabolism > aspartate group amino acid biosynthesis > aspartate-derived amino acids > methionine > transsulfuration pathway > cystathionine gamma-synthase (4):
- LOC100191523 (uncharacterized LOC100191523)
- Zm00001d033030
- LOC541650 (cystathionine gamma-synthase 1)
- LOC103645417 (probable cystathionine gamma-synthase 2)

Amino acid metabolism > aspartate group amino acid biosynthesis > aspartate-derived amino acids > methionine > transsulfuration pathway > cystathionine beta-lyase (1):
- LOC100281708 (Cystathionine beta-lyase chloroplastic)

Identifier: 4.2.2.6.1
Parent bin: Amino acid metabolism > aspartate group amino acid biosynthesis > aspartate-derived amino acids > methionine
Child terms with annotated genes: Amino acid metabolism > aspartate group amino acid biosynthesis > aspartate-derived amino acids > methionine > transsulfuration pathway > cystathionine gamma-synthase (4); Amino acid metabolism > aspartate group amino acid biosynthesis > aspartate-derived amino acids > methionine > transsulfuration pathway > cystathionine beta-lyase (1)
